Pathway: Lipopolysaccharide biosynthesis - Ferrigenium kumadai
KEGG pathway fku00540
Organism: Ferrigenium kumadai (Prokaryotes > Bacteria > Betaproteobacteria > Ferrigenium)
Projected from a reference pathway through KEGG orthologs, so not all of it need apply to this organism.
Class: Metabolism > Glycan biosynthesis and metabolism

Lipopolysaccharide (LPS) is the major component of the outer membrane of Gram-negative bacteria consisting of three domains: a hydrophobic anchor called lipid A, a non-repeating core oligosaccharide (OS) and a repetitive glycan polymer called O-antigen or O-polysaccharide (O-PS). The enzymes for the biosynthesis of lipid A are well conserved among Gram-negative bacterial species. The core OS connecting lipid A with O-antigen is divided into inner and outer parts. Five core types, K-12 and R1-R4, are identified in Escherichia coli, with the common inner part composed of Kdo (ketodeoxyoctulosonic acid) and Hep (heptose) residues and the outer part made of various sugar residues. O-antigen is the most variable part used for serotyping of pathogenic Escherichia coli, where about 170 types are known. All three domains are involved in toxicity, pathogenicity, antimicrobial resistance and other activities.

KDO2-lipid A biosynthesis, Raetz pathway, LpxL-LpxM type (module M00060, partly present)
(1) UDP-N-acetyl-alpha-D-glucosamine => UDP-3-O-(3-hydroxytetradecanoyl)-N-acetylglucosamine. (3R)-3-Hydroxytetradecanoyl-[acyl-carrier protein] + UDP-N-acetyl-alpha-D-glucosamine <=> Acyl-carrier protein + UDP-3-O-(3-hydroxytetradecanoyl)-N-acetylglucosamine (R04567, EC 2.3.1.129). Catalysed by UDP-N-acetylglucosamine acyltransferase: lpxA (FGKAn22_12020).
(2) UDP-3-O-(3-hydroxytetradecanoyl)-N-acetylglucosamine => UDP-3-O-(3-hydroxytetradecanoyl)-D-glucosamine. UDP-3-O-(3-hydroxytetradecanoyl)-N-acetylglucosamine + H2O <=> UDP-3-O-(3-hydroxytetradecanoyl)-D-glucosamine + Acetate (R04587, EC 3.5.1.108). Catalysed by UDP-3-O-[3-hydroxymyristoyl] N-acetylglucosamine deacetylase: lpxC (FGKAn22_21610).
(3) UDP-3-O-(3-hydroxytetradecanoyl)-D-glucosamine => UDP-2,3-bis(3-hydroxytetradecanoyl)glucosamine. UDP-3-O-(3-hydroxytetradecanoyl)-D-glucosamine + (3R)-3-Hydroxytetradecanoyl-[acyl-carrier protein] <=> UDP-2,3-bis(3-hydroxytetradecanoyl)glucosamine + Acyl-carrier protein (R04550, EC 2.3.1.191). Catalysed by UDP-3-O-[3-hydroxymyristoyl] glucosamine N-acyltransferase: lpxD (FGKAn22_12000).
(4) UDP-2,3-bis(3-hydroxytetradecanoyl)glucosamine => Lipid X. UDP-2,3-bis(3-hydroxytetradecanoyl)glucosamine + H2O <=> UMP + Lipid X (R04549, EC 3.6.1.54). Catalysed by UDP-2,3-diacylglucosamine hydrolase: lpxH (FGKAn22_19040).
(5) UDP-2,3-bis(3-hydroxytetradecanoyl)glucosamine + Lipid X => Lipid A disaccharide. UDP-2,3-bis(3-hydroxytetradecanoyl)glucosamine + Lipid X <=> UDP + Lipid A disaccharide (R04606, EC 2.4.1.182). Catalysed by lipid-A-disaccharide synthase: lpxB (FGKAn22_12030).
(6) Lipid A disaccharide => 2,3,2'3'-Tetrakis(3-hydroxytetradecanoyl)-D-glucosaminyl-1,6-beta-D-glucosamine 1,4'-bisphosphate. ATP + Lipid A disaccharide <=> ADP + 2,3,2'3'-Tetrakis(3-hydroxytetradecanoyl)-D-glucosaminyl-1,6-beta-D-glucosamine 1,4'-bisphosphate (R04657, EC 2.7.1.130). Catalysed by tetraacyldisaccharide 4'-kinase: lpxK (FGKAn22_09470).
(7) 2,3,2'3'-Tetrakis(3-hydroxytetradecanoyl)-D-glucosaminyl-1,6-beta-D-glucosamine 1,4'-bisphosphate => 3-Deoxy-D-manno-octulosonyl-lipid IV(A). 2,3,2'3'-Tetrakis(3-hydroxytetradecanoyl)-D-glucosaminyl-1,6-beta-D-glucosamine 1,4'-bisphosphate + CMP-3-deoxy-D-manno-octulosonate <=> 3-Deoxy-D-manno-octulosonyl-lipid IV(A) + CMP (R04658, EC 2.4.99.12). Catalysed by 3-deoxy-D-manno-octulosonic-acid transferase: kdtA (FGKAn22_23570).
(8) 3-Deoxy-D-manno-octulosonyl-lipid IV(A) => KDO2-lipid IVA. 3-Deoxy-D-manno-octulosonyl-lipid IV(A) + CMP-3-deoxy-D-manno-octulosonate <=> KDO2-lipid IVA + CMP (R05074, EC 2.4.99.13). Catalysed by 3-deoxy-D-manno-octulosonic-acid transferase: kdtA.
(9) KDO2-lipid IVA => Lauroyl-KDO2-lipid IV(A). Dodecanoyl-[acyl-carrier protein] + KDO2-lipid IVA <=> Lauroyl-KDO2-lipid IV(A) + Acyl-carrier protein (R05146, EC 2.3.1.241). Catalysed by Kdo2-lipid IVA lauroyltransferase/acyltransferase: FGKAn22_02120, FGKAn22_02130.
(10) Lauroyl-KDO2-lipid IV(A) => KDO2-lipid A. Reaction R05075. No gene is listed for this step.

Further reactions
4'-Dephosphorylated 1-PEtN-KDO-lipid A => H. pylori KDO-lipid A. 4'-Dephosphorylated 1-PEtN-KDO-lipid A + H2O <=> H. pylori KDO-lipid A + (R)-3-(Tetradecanoyloxy)hexadecanoic acid (R12204, EC 3.1.1.-). Catalysed by lipid A 3-O-deacylase: FGKAn22_16400.
Lipid IVB => Deacyl-lipid IVB. Lipid IVB + H2O <=> Deacyl-lipid IVB + (R)-3-Hydroxymyristic acid (R12198, EC 3.1.1.-). Catalysed by lipid A 3-O-deacylase: FGKAn22_09680.
2,3,2'3'-Tetrakis(3-hydroxytetradecanoyl)-D-glucosaminyl-1,6-beta-D-glucosamine 1,4'-bisphosphate => Deacyl-lipid IVA. 2,3,2'3'-Tetrakis(3-hydroxytetradecanoyl)-D-glucosaminyl-1,6-beta-D-glucosamine 1,4'-bisphosphate + H2O <=> Deacyl-lipid IVA + (R)-3-Hydroxymyristic acid (R12199, EC 3.1.1.-). Catalysed by lipid A 3-O-deacylase: FGKAn22_09680.
KDO2-lipid A => 3'-O-Deacylated KDO2-lipid A. KDO2-lipid A + H2O <=> 3'-O-Deacylated KDO2-lipid A + (R)-3-(Tetradecanoyloxy)tetradecanoic acid (R12196, EC 3.1.1.-). Catalysed by lipid A 3-O-deacylase: FGKAn22_16400.
Octadecanoyl-[acyl-carrier protein] + H. pylori KDO2-lipid IVA <=> Stearoyl-KDO2-lipid IVA + Acyl-carrier protein (R12193, EC 2.3.1.-). Catalysed by Kdo2-lipid IVA lauroyltransferase/acyltransferase: FGKAn22_02120, FGKAn22_02130.
3-Deoxy-D-manno-octulosonyl-lipid IV(A) + CMP-3-deoxy-D-manno-octulosonate <=> Di[3-deoxy-D-manno-octulosonyl]-lipid IV(A) + CMP (R06285, EC 2.4.99.13). Catalysed by 3-deoxy-D-manno-octulosonic-acid transferase: kdtA.

Other genes on the map
FGKAn22_23560: ADP-heptose--LPS heptosyltransferase [K02841; EC 2.4.99.23]
FGKAn22_08590: lipopolysaccharide heptosyltransferase II [K02843; EC 2.4.99.24]
FGKAn22_23210: O-antigen biosynthesis protein [K02847; EC 2.4.99.26]

Compounds on the reference map, across all species
UDP-N-acetyl-alpha-D-glucosamine; D-Ribulose 5-phosphate; Acyl-carrier protein; D-Arabinose 5-phosphate; 3-Deoxy-D-manno-octulosonate; Octadecanoyl-[acyl-carrier protein]; CMP-3-deoxy-D-manno-octulosonate; 3-Deoxy-D-manno-octulosonate 8-phosphate; UDP-2,3-bis(3-hydroxytetradecanoyl)glucosamine; UDP-3-O-(3-hydroxytetradecanoyl)-N-acetylglucosamine; Lipid X; 2,3,2'3'-Tetrakis(3-hydroxytetradecanoyl)-D-glucosaminyl-1,6-beta-D-glucosamine 1,4'-bisphosphate; Lipid A disaccharide; Dodecanoyl-[acyl-carrier protein]; Sedoheptulose 7-phosphate; Tetradecanoyl-[acp]; UDP-3-O-(3-hydroxytetradecanoyl)-D-glucosamine; 3-Deoxy-D-manno-octulosonyl-lipid IV(A); KDO2-lipid IVA; KDO2-lipid A; Lauroyl-KDO2-lipid IV(A); ADP-D-glycero-beta-D-manno-heptose; ADP-L-glycero-beta-D-manno-heptose; D-glycero-beta-D-manno-Heptose 7-phosphate; D-glycero-beta-D-manno-Heptose 1-phosphate; D-glycero-beta-D-manno-Heptose 1,7-bisphosphate; 4-O-Phospho-alpha-Kdo-(2->6)-lipid IVA; D-glycero-alpha-D-manno-Heptose 7-phosphate; D-glycero-alpha-D-manno-Heptose 1,7-bisphosphate; D-glycero-alpha-D-manno-Heptose 1-phosphate; GDP-D-glycero-alpha-D-manno-heptose; Lipid IIA; alpha-Kdo-(2->4)-alpha-Kdo-(2->6)-[4-P-L-Ara4N]-lipid A; (9Z)-Hexadec-9-enoyl-KDO2-lipid IV(A); KDO2-lipid A 1-diphosphate; PEtN-KDO2-lipid A; KDO2-lipid A 1-(2-aminoethyl diphosphate); KDO2-lipid A 1,4'-bis(2-aminoethyl diphosphate); Lipid IVB; Deacyl-lipid IVB; Deacyl-lipid IVA; H. pylori KDO2-lipid A; Palmitoleoyl-myristoyl-KDO2-lipid A; 3'-O-Deacylated KDO2-lipid A; C16-KDO2-lipid A; 1-Dephospho-KDO2-lipid A; 1-PEtN-KDO2-lipid A; 1-PEtN-KDO-lipid A; 4'-Dephosphorylated 1-PEtN-KDO-lipid A; H. pylori KDO-lipid A; Stearoyl-KDO2-lipid IVA; Lipid IIB; (S)-2-Hydroxymyristate-modified lipid A; H. pylori KDO2-lipid IVA

Related pathways
Pentose phosphate pathway; Amino sugar and nucleotide sugar metabolism
